A KEGG organism pathway
Organism: Nitrospirillum viridazoti (Prokaryotes > Bacteria > Alphaproteobacteria > Nitrospirillum)
Projected from a reference pathway through KEGG orthologs, so not all of it need apply to this organism.

[Reaction sequence 1]
1. L-Methionine => S-Adenosyl-L-methionine. Orthophosphate + Diphosphate + S-Adenosyl-L-methionine <=> ATP + L-Methionine + H2O (R00177, EC 2.5.1.6). Catalysed by S-adenosylmethionine synthetase: Y958_00035.
2. S-Adenosyl-L-methionine => S-Adenosyl-L-homocysteine. S-Adenosyl-L-methionine + DNA cytosine <=> S-Adenosyl-L-homocysteine + 5-Methylcytosine in DNA (R04858, EC 2.1.1.37). Catalysed by DNA (cytosine-5)-methyltransferase 1: Y958_24155.
3. S-Adenosyl-L-homocysteine => L-Homocysteine. S-Adenosyl-L-homocysteine + H2O <=> Adenosine + L-Homocysteine (R00192, EC 3.13.2.1). Catalysed by adenosylhomocysteinase: Y958_13240.
4. L-Serine + L-Homocysteine => L-Cystathionine. L-Serine + L-Homocysteine <=> L-Cystathionine + H2O (R01290, EC 4.2.1.22). Catalysed by cystathionine beta-synthase: Y958_10375.

[Reaction sequence 2 (genes listed for only part of it)]
1. Tetrahydrofolate <=> 5,10-Methylenetetrahydrofolate. 5,10-Methylenetetrahydrofolate + Glycine + H2O <=> Tetrahydrofolate + L-Serine (R00945, EC 2.1.2.1). Catalysed by glycine hydroxymethyltransferase: glyA (Y958_07155).
2. 5,10-Methylenetetrahydrofolate <=> 5,10-Methenyltetrahydrofolate. 5,10-Methylenetetrahydrofolate + NADP+ <=> 5,10-Methenyltetrahydrofolate + NADPH (R01220, EC 1.5.1.5). Catalysed by methylenetetrahydrofolate dehydrogenase (NADP+) / methenyltetrahydrofolate cyclohydrolase: Y958_25320.
3. 5,10-Methenyltetrahydrofolate <=> 10-Formyltetrahydrofolate. 5,10-Methenyltetrahydrofolate + H2O <=> 10-Formyltetrahydrofolate + H+ (R01655, EC 3.5.4.9). Catalysed by methylenetetrahydrofolate dehydrogenase (NADP+) / methenyltetrahydrofolate cyclohydrolase: Y958_25320.
4. 10-Formyltetrahydrofolate <=> Tetrahydrofolate. Reaction R00943. No gene is listed for this step.

[Further reactions]
- L-Cystathionine => L-Cysteine. L-Cystathionine + H2O <=> L-Cysteine + Ammonia + 2-Oxobutanoate (R01001, EC 4.4.1.1). Catalysed by cystathionine gamma-lyase: Y958_10370.
- Tetrahydrofolate <=> 5,10-Methylenetetrahydrofolate. [Protein]-S8-aminomethyldihydrolipoyllysine + Tetrahydrofolate <=> Dihydrolipoylprotein + 5,10-Methylenetetrahydrofolate + Ammonia (R04125, EC 2.1.2.10). Catalysed by glycine cleavage system T protein (aminomethyltransferase): gcvT (Y958_10545).
- 5,10-Methylenetetrahydrofolate <=> Dihydrofolate. dUMP + 5,10-Methylenetetrahydrofolate <=> Dihydrofolate + dTMP (R02101, EC 2.1.1.45). Catalysed by thymidylate synthase: Y958_00740, thyA (Y958_10400).
- Dihydrofolate <=> Tetrahydrofolate. Tetrahydrofolate + NAD+ <=> Dihydrofolate + NADH + H+ (R00936, EC 1.5.1.3). Catalysed by dihydrofolate reductase: Y958_10385.
- Dihydrofolate <=> Tetrahydrofolate. Tetrahydrofolate + NADP+ <=> Dihydrofolate + NADPH + H+ (R00939, EC 1.5.1.3). Catalysed by dihydrofolate reductase: Y958_10385.
- 5,10-Methylenetetrahydrofolate => 5-Methyltetrahydrofolate. 5-Methyltetrahydrofolate + NAD+ <=> 5,10-Methylenetetrahydrofolate + NADH + H+ (R07168, EC 1.5.1.54). Catalysed by methylenetetrahydrofolate reductase (NADH): metF (Y958_04155).
- 5,10-Methenyltetrahydrofolate => Folinic acid. Folinic acid <=> 5,10-Methenyltetrahydrofolate + H2O (R02300, EC 2.1.2.10). Catalysed by glycine cleavage system T protein (aminomethyltransferase): gcvT.
- Folinic acid => 5,10-Methenyltetrahydrofolate. ATP + Folinic acid + H+ <=> ADP + Orthophosphate + 5,10-Methenyltetrahydrofolate (R02301, EC 6.3.3.2). Catalysed by 5-formyltetrahydrofolate cyclo-ligase: Y958_09540.
- 5,10-Methenyltetrahydrofolate => Tetrahydrofolate. 5'-Phosphoribosylglycinamide + 5,10-Methenyltetrahydrofolate + H2O <=> 5'-Phosphoribosyl-N-formylglycinamide + Tetrahydrofolate (R04326, EC 2.1.2.2). Catalysed by phosphoribosylglycinamide formyltransferase 1: Y958_16880.
- 10-Formyltetrahydrofolate => Tetrahydrofolate. 10-Formyltetrahydrofolate + H2O <=> Formate + Tetrahydrofolate (R00944, EC 3.5.1.10). Catalysed by formyltetrahydrofolate deformylase: purU (Y958_25365).
- 10-Formyltetrahydrofolate <=> Tetrahydrofolate. 10-Formyltetrahydrofolate + 5'-Phosphoribosylglycinamide <=> Tetrahydrofolate + 5'-Phosphoribosyl-N-formylglycinamide (R04325, EC 2.1.2.2). Catalysed by phosphoribosylglycinamide formyltransferase 1: Y958_16880.
- 10-Formyltetrahydrofolate <=> Tetrahydrofolate. 10-Formyltetrahydrofolate + 1-(5'-Phosphoribosyl)-5-amino-4-imidazolecarboxamide <=> Tetrahydrofolate + 1-(5'-Phosphoribosyl)-5-formamido-4-imidazolecarboxamide (R04560, EC 2.1.2.3). Catalysed by phosphoribosylaminoimidazolecarboxamide formyltransferase / IMP cyclohydrolase: Y958_02280.
- Folate => Tetrahydrofolate. Tetrahydrofolate + 2 NAD+ <=> Folate + 2 NADH + 2 H+ (R00937, EC 1.5.1.3). Catalysed by dihydrofolate reductase: Y958_10385.
- Folate => Tetrahydrofolate. Tetrahydrofolate + 2 NADP+ <=> Folate + 2 NADPH + 2 H+ (R00940, EC 1.5.1.3). Catalysed by dihydrofolate reductase: Y958_10385.
- Folate <=> Dihydrofolate. Dihydrofolate + NAD+ <=> Folate + NADH + H+ (R02235, EC 1.5.1.3). Catalysed by dihydrofolate reductase: Y958_10385.
- Folate <=> Dihydrofolate. Dihydrofolate + NADP+ <=> Folate + NADPH + H+ (R02236, EC 1.5.1.3). Catalysed by dihydrofolate reductase: Y958_10385.

[Other genes on the map]
- Y958_10535: glycine dehydrogenase (aminomethyl-transferring) [K00282; EC 1.4.4.2]
- Y958_10530: glycine dehydrogenase (aminomethyl-transferring) [K00283; EC 1.4.4.2]
- lpdA (Y958_07900): dihydrolipoyl dehydrogenase [K00382; EC 1.8.1.4]
- Y958_10805: dihydrolipoyl dehydrogenase [K00382; EC 1.8.1.4]
- lpdA (Y958_27305): dihydrolipoyl dehydrogenase [K00382; EC 1.8.1.4]
- gcvH (Y958_10540): glycine cleavage system protein H [K02437]

[Compounds on the reference map, across all species]
ATP; S-Adenosyl-L-methionine; S-Adenosyl-L-homocysteine; Glycine; L-Serine; L-Methionine; L-Cysteine; Tetrahydrofolate; Choline; 5,10-Methylenetetrahydrofolate; L-Homocysteine; Adenosine; Sarcosine; 10-Formyltetrahydrofolate; dTMP; dUMP; Dihydrofolate; 5-Methyltetrahydrofolate; 5,10-Methenyltetrahydrofolate; Folate; Betaine aldehyde; 5-Formiminotetrahydrofolate; Betaine; N,N-Dimethylglycine; L-Cystathionine; Folinic acid

The pathway described above: One carbon pool by folate - Nitrospirillum viridazoti
KEGG pathway nao00670
Class: Metabolism > Metabolism of cofactors and vitamins

[Modules complete in this genome]
- Methionine degradation (M00035)
- Cysteine biosynthesis, homocysteine + serine => cysteine (M00338)
- Glycine cleavage system (M00621)

[Related pathways]
- Glycine, serine and threonine metabolism; Cysteine and methionine metabolism; Folate biosynthesis
